L-arginine biosynthesis in Kribbella qitaiheensis

Class: Amino-acid biosynthesis. Proteins placed by automatic annotation (unreviewed entries).

Sub-pathway: N(2)-acetyl-L-ornithine from L-glutamate
Step 1 of 4: amino-acid N-acetyltransferase (EC 2.3.1.1); glutamate N-acetyltransferase (EC 2.3.1.35). Genes: argJ (F1D05_08270, A0A7G6WV74)
  L-glutamate + acetyl-CoA = N-acetyl-L-glutamate + CoA + H(+) [RHEA:24292]
  N(2)-acetyl-L-ornithine + L-glutamate = N-acetyl-L-glutamate + L-ornithine [RHEA:15349]
Step 2 of 4: acetylglutamate kinase (EC 2.7.2.8). Genes: argB (F1D05_08265, A0A7G6WV73)
  N-acetyl-L-glutamate + ATP = N-acetyl-L-glutamyl 5-phosphate + ADP [RHEA:14629]
Step 3 of 4: N-acetyl-gamma-glutamyl-phosphate reductase (EC 1.2.1.38). Genes: argC (F1D05_08275, A0A7G6WV75)
  N-acetyl-L-glutamate 5-semialdehyde + phosphate + NADP(+) = N-acetyl-L-glutamyl 5-phosphate + NADPH + H(+) [RHEA:21588]
Step 4 of 4: acetylornithine transaminase (EC 2.6.1.11). Genes: argD (F1D05_08260, A0A7G6WV72)
  N(2)-acetyl-L-ornithine + 2-oxoglutarate = N-acetyl-L-glutamate 5-semialdehyde + L-glutamate [RHEA:18049]

Sub-pathway: carbamoyl phosphate from bicarbonate
Step 1 of 1: carbamoyl-phosphate synthase (glutamine-hydrolyzing) (EC 6.3.5.5). Genes: carA (F1D05_00695, A0A7G6WRS0)
  hydrogencarbonate + L-glutamine + 2 ATP + H2O = carbamoyl phosphate + L-glutamate + 2 ADP + phosphate + 2 H(+) [RHEA:18633]
  L-glutamine + H2O = L-glutamate + NH4(+) [RHEA:15889]

Sub-pathway: L-arginine from L-ornithine and carbamoyl phosphate
Step 2 of 3: argininosuccinate synthase (EC 6.3.4.5). Genes: argG (F1D05_21745, A0A7G6X1D9)
  L-citrulline + L-aspartate + ATP = 2-(N(omega)-L-arginino)succinate + AMP + diphosphate + H(+) [RHEA:10932]

Not placed at a step:
Other members. Genes: argR (F1D05_08250, A0A7G6X9B6)
